L-valine biosynthesis in Roseivirga misakiensis

Class: Amino-acid biosynthesis. Proteins placed by automatic annotation (unreviewed entries).

Sub-pathway: L-valine from pyruvate
Step 1 of 4: acetolactate synthase (EC 2.2.1.6). Genes: BFP71_13540 (A0A1E5SZD6), BFP71_13545 (A0A1E5SZE7)
  2 pyruvate + H(+) = (2S)-2-acetolactate + CO2 [RHEA:25249]
Step 3 of 4: dihydroxy-acid dehydratase (EC 4.2.1.9). Genes: ilvD (BFP71_13535, A0A1E5SZK0)
  (2R,3R)-2,3-dihydroxy-3-methylpentanoate = (S)-3-methyl-2-oxopentanoate + H2O [RHEA:27694]
  (2R)-2,3-dihydroxy-3-methylbutanoate = 3-methyl-2-oxobutanoate + H2O [RHEA:24809]
Step 4 of 4: branched-chain-amino-acid transaminase (EC 2.6.1.42). Genes: BFP71_08770 (A0A1E5T2H8)
  L-valine + 2-oxoglutarate = 3-methyl-2-oxobutanoate + L-glutamate [RHEA:24813]
  L-leucine + 2-oxoglutarate = 4-methyl-2-oxopentanoate + L-glutamate [RHEA:18321]
  L-isoleucine + 2-oxoglutarate = (S)-3-methyl-2-oxopentanoate + L-glutamate [RHEA:24801]

Not placed at a step:
Other members. Genes: BFP71_13550 (A0A1E5SZD8)
